RNA biosynthesis > organelle machinery > RNA polymerase activities > plastid-encoded RNA polymerase (PEP) complex > essential co-factor components > component PAP6/FLN1
Salvia bowleyana, MapMan bin assignment (PLAZA 5.0)

Identifier: 15.6.1.2.2.6
Parent bin: RNA biosynthesis > organelle machinery > RNA polymerase activities > plastid-encoded RNA polymerase (PEP) complex > essential co-factor components

Genes assigned to this bin (1):
- SalBow4G3134
